EMBL GEMs Novosphingobium acidiphilum DSM 19966: Alternate Carbon Metabolism
Organism: Novosphingobium acidiphilum DSM 19966
74 reactions and 65 genes.
The model file names no subsystems; reactions are grouped by the subsystem or pathway that their identifiers have in BiGG, VMH, KEGG or MetaCyc, so a group may be only a fragment of its pathway.

reaction | equation | compartment | EC | gene rule | PMID
5DGLCNR: 5-dehydro-D-gluconate reductase | 5-Dehydro-D-gluconate + H+ + NADPH ⇌ D-Gluconate + NADP+ | cytosol | 1.1.1.69 | WP_028640913.1 | -
ACM6PH: N-acetylmuramate 6-phosphate hydrolase | N-acetylmuramate 6-phosphate + H2O → N-Acetyl-D-glucosamine 6-phosphate + D-Lactate | cytosol | 4.2.1.126 | - | -
ALCD19: Alcohol dehydrogenase (glycerol) | D-Glyceraldehyde + H+ + NADH ⇌ Glycerol + NAD+ | cytosol | 1.1.1.72 | WP_028639894.1 | -
GLYK: Glycerol kinase | ATP + Glycerol → ADP + Glycerol 3-phosphate + H+ | cytosol | 2.7.1.30 | WP_028639567.1 | -
G3PD2: Glycerol-3-phosphate dehydrogenase (NADP) | Glycerol 3-phosphate + NADP+ ⇌ Dihydroxyacetone phosphate + H+ + NADPH | cytosol | 1.1.1.94 | WP_028640112.1 | -
RMPA: Rhamnulose-1-phosphate aldolase | L-Rhamnulose 1-phosphate ⇌ Dihydroxyacetone phosphate + L-Lactaldehyde | cytosol | 4.1.2.19 | WP_051280311.1 | -
LCADi: Lactaldehyde dehydrogenase | H2O + L-Lactaldehyde + NAD+ → 2 H+ + L-Lactate + NADH | cytosol | 1.2.1.22 | WP_028639894.1 or WP_028641025.1 or WP_028641471.1 or WP_051280892.1 | -
ALDD3y: Aldehyde dehydrogenase (propanal, NADP) | H2O + NADP+ + Propanal → 2 H+ + NADPH + Propionate (n-C3:0) | cytosol | - | WP_028641025.1 | -
ACCOAL: Acetate-CoA ligase (ADP-forming) | ATP + CoA + Propionate (n-C3:0) → ADP + Phosphate + Propanoyl-CoA | cytosol | 6.2.1.13 | WP_028639738.1 or WP_036522020.1 | -
POR3b: Pyruvate synthase | 2-Oxobutanoate + CoA + Ferredoxin (oxidized form 4:2) ⇌ CO2 + H+ + Propanoyl-CoA + Ferredoxin (reduced form 4:2) | cytosol | - | - | -
VOR1b: 4-methyl-2-oxopentaoate dehydrogenase (ferredoxin) | 4-Methyl-2-oxopentanoate + CoA + Ferredoxin (oxidized form 4:2) ⇌ CO2 + H+ + Isovaleryl-CoA + Ferredoxin (reduced form 4:2) | cytosol | - | - | -
VOR3b: 3-methyl-2-oxopentanoate dehydrogenase (ferredoxin) | (S)-3-Methyl-2-oxopentanoate + CoA + Ferredoxin (oxidized form 4:2) ⇌ CO2 + H+ + 2-Methylbutanoyl-CoA + Ferredoxin (reduced form 4:2) | cytosol | - | - | -
PTA2: Phosphate acetyltransferase | Phosphate + Propanoyl-CoA → CoA + Propanoyl phosphate | cytosol | 2.3.1.8 | - | -
PPAKr: Propionate kinase | ADP + Propanoyl phosphate ⇌ ATP + Propionate (n-C3:0) | cytosol | 2.7.2.15 | WP_028642182.1 | -
ALDD4: Aldehyde dehydrogenase (butanal, NAD) | Butanal + H2O + NAD+ → Butyrate (n-C4:0) + 2 H+ + NADH | cytosol | - | WP_028641471.1 or WP_051280892.1 | -
ALLTAMH: Allantoate amidohydrolase | Allantoate + 2 H+ + 2 H2O → CO2 + 2 Ammonium + (-)-Ureidoglycolate | cytosol | 3.5.3.9 | WP_028639695.1 | -
ARABDI: L-fucose isomerase | D Arabinose ⇌ D-Ribulose | cytosol | 5.3.1.3 | WP_028639963.1 | -
ARAI: L-arabinose isomerase | L-Arabinose ⇌ L-Ribulose | cytosol | 5.3.1.4 | - | -
RBK_L1: L-ribulokinase (L-ribulose) | ATP + L-Ribulose → ADP + H+ + L-Ribulose 5-phosphate | cytosol | 2.7.1.16 | - | -
RBP4E: L-ribulose-phosphate 4-epimerase | L-Ribulose 5-phosphate ⇌ D-Xylulose 5-phosphate | cytosol | 5.1.3.4 | WP_028641045.1 | -
CDGUNPD: 3,5-cyclic-nucleotide phosphodiesterase | H2O + Cyclic diguanosine monophosphate → H+ + 5-Phosphoguanylyl(3->5)guanosine | cytosol | - | WP_028639379.1 or WP_028639548.1 or WP_028640198.1 or WP_084601027.1 or WP_084601076.1 or WP_084601395.1 | -
CYTDH: Cytidine hydrolase | Cytidine + H2O → Cytosine + D-Ribose | cytosol | 3.2.2.8 | WP_051280907.1 | -
FORCT: Formyl-CoA Transferase | Formyl-CoA + Oxalate ⇌ Formate + Oxalyl-CoA | cytosol | 2.8.3.16 | WP_028642101.1 | -
FRUK: Fructose-1-phosphate kinase | ATP + D-Fructose 1-phosphate → ADP + D-Fructose 1,6-bisphosphate + H+ | cytosol | 2.7.1.56 | - | -
GALCTND: Galactonate dehydratase | D-Galactonate → 2-Dehydro-3-deoxy-D-galactonate + H2O | cytosol | 4.2.1.6 | WP_028639678.1 or WP_028642007.1 | -
DDGALK: 2-dehydro-3-deoxygalactonokinase | 2-Dehydro-3-deoxy-D-galactonate + ATP → 2-Dehydro-3-deoxy-D-galactonate 6-phosphate + ADP + H+ | cytosol | 2.7.1.58 | WP_028639677.1 | -
DDPGALA: 2-dehydro-3-deoxy-6-phosphogalactonate aldolase | 2-Dehydro-3-deoxy-D-galactonate 6-phosphate ⇌ Glyceraldehyde 3-phosphate + Pyruvate | cytosol | 4.1.2.55 | WP_028639678.1 | -
GALS3: A-galactosidase (melibiose) | H2O + Melibiose → D-Galactose + D-Glucose | cytosol | 3.2.1.22 | WP_028639662.1 or WP_084600944.1 | -
GALKr: Galactokinase | ATP + D-Galactose ⇌ ADP + Alpha-D-Galactose 1-phosphate + H+ | cytosol | 2.7.1.6 | WP_028640817.1 | -
UGLT: UDPglucose--hexose-1-phosphate uridylyltransferase | Alpha-D-Galactose 1-phosphate + UDPglucose ⇌ D-Glucose 1-phosphate + UDPgalactose | cytosol | 2.7.7.12 | WP_028640816.1 | -
UDPG4E: UDPglucose 4-epimerase | UDPglucose ⇌ UDPgalactose | cytosol | 5.1.3.2 | WP_028641049.1 or WP_028641673.1 or WP_028641754.1 | -
GLCRD: Glucarate dehydratase | D-Glucarate → 5-Dehydro-4-deoxy-D-glucarate + H2O | cytosol | 4.2.1.40 | WP_036520572.1 | -
GLCRAL: 5-dehydro-4-deoxyglucarate aldolase | 5-Dehydro-4-deoxy-D-glucarate → 2-Hydroxy-3-oxopropanoate + Pyruvate | cytosol | 4.1.2.20 | - | -
HPYRI: Hydroxypyruvate isomerase | Hydroxypyruvate ⇌ 2-Hydroxy-3-oxopropanoate | cytosol | 5.3.1.22 | - | -
TRSARr: Tartronate semialdehyde reductase | 2-Hydroxy-3-oxopropanoate + H+ + NADH ⇌ (R)-Glycerate + NAD+ | cytosol | 1.1.1.60 | WP_028640568.1 or WP_028642004.1 | -
HOPNTAL: 4-hydroxy-2-oxopentanoate aldolase | 4-Hydroxy-2-oxopentanoate → Acetaldehyde + Pyruvate | cytosol | 4.1.3.39 | - | -
ALDD2x: Aldehyde dehydrogenase (acetaldehyde, NAD) | Acetaldehyde + H2O + NAD+ → Acetate + 2 H+ + NADH | cytosol | 1.2.1.5 | WP_028639794.1 or WP_028641025.1 or WP_028641471.1 or WP_028641473.1 or WP_051280892.1 | -
ALDD2y: Aldehyde dehydrogenase (acetaldehyde, NADP) | Acetaldehyde + H2O + NADP+ → Acetate + 2 H+ + NADPH | cytosol | 1.2.1.5 | WP_028641025.1 | -
HPYRRx: Hydroxypyruvate reductase (NADH) | H+ + Hydroxypyruvate + NADH → (R)-Glycerate + NAD+ | cytosol | 1.1.1.81 | WP_028640096.1 or WP_028640639.1 or WP_051280012.1 | -
HPYRRy: Hydroxypyruvate reductase (NADPH) | H+ + Hydroxypyruvate + NADPH → (R)-Glycerate + NADP+ | cytosol | 1.1.1.81 | WP_051280012.1 | -
LACZ: B-galactosidase | H2O + Lactose → D-Galactose + D-Glucose | cytosol | 3.2.1.23 | WP_028639671.1 or WP_028640648.1 | -
LACZpp: B-galactosidase | H2O + Lactose → D-Galactose + D-Glucose | periplasm | 3.2.1.23 | WP_028640648.1 | -
MCITD: 2-methylcitrate dehydratase | 2-Methylcitrate → Cis-2-Methylaconitate + H2O | cytosol | 4.2.1.79 | - | -
MICITDr: 2-methylisocitrate dehydratase | Cis-2-Methylaconitate + H2O ⇌ Methylisocitrate | cytosol | 4.2.1.99 | WP_028640832.1 | -
MLTG5: Maltodextrin glucosidase (maltoheptaose) | H2O + Maltoheptaose → D-Glucose + Maltohexaose | cytosol | 3.2.1.20 | WP_028639651.1 or WP_028639662.1 | -
MLTG4: Maltodextrin glucosidase (maltohexaose) | H2O + Maltohexaose → D-Glucose + Maltopentaose | cytosol | 3.2.1.20 | WP_028639651.1 or WP_028639662.1 | -
MLTG3: Maltodextrin glucosidase (maltopentaose) | H2O + Maltopentaose → D-Glucose + Maltotetraose | cytosol | 3.2.1.74 | WP_028639651.1 or WP_028639662.1 | -
MLTG2: Maltodextrin glucosidase (maltotetraose) | H2O + Maltotetraose → D-Glucose + Maltotriose | cytosol | - | WP_028639651.1 or WP_028639662.1 or WP_051280599.1 | -
MLTG1: Maltodextrin glucosidase (maltotriose) | H2O + Maltotriose → D-Glucose + Maltose | cytosol | 3.2.1.20 | WP_028639651.1 or WP_028639662.1 or WP_051280599.1 | -
MTI: Maltose trehalose isomerase | Trehalose ⇌ Maltose | cytosol | 5.4.99.16 | WP_028640443.1 | -
MMM: Methylmalonyl-CoA mutase | Succinyl-CoA → (S)-Methylmalonyl-CoA | cytosol | - | WP_028641204.1 | -
MMCD: Methylmalonyl-CoA decarboxylase | H+ + (S)-Methylmalonyl-CoA → CO2 + Propanoyl-CoA | cytosol | 4.1.1.9 | - | -
MME: Methylmalonyl-CoA epimerase | (R)-Methylmalonyl-CoA ⇌ (S)-Methylmalonyl-CoA | cytosol | 5.1.99.1 | WP_028641205.1 or WP_028641332.1 | -
MMM2: Methylmalonyl-CoA mutase | Succinyl-CoA → (R)-Methylmalonyl-CoA | cytosol | 5.4.99.2 | WP_028641204.1 or WP_051280407.1 | -
PACCOAL: Phenylacetate-CoA ligase | ATP + CoA + Phenylacetic acid → AMP + Phenylacetyl-CoA + Diphosphate | cytosol | 6.2.1.30 | WP_028641693.1 | -
PGLYCP: Phosphoglycolate phosphatase | 2-Phosphoglycolate + H2O → Glycolate + Phosphate | cytosol | 3.1.3.18 | WP_028640023.1 | -
PHYTSpp: Phytase (periplasm) | 6 H2O + Myo-Inositol hexakisphosphate → Myo-Inositol + 6 Phosphate | periplasm | - | WP_028639612.1 | -
PMANM: Phosphomannomutase | D-Mannose 1-phosphate ⇌ D-Mannose 6-phosphate | cytosol | 5.4.2.8 | WP_051280525.1 or WP_084601268.1 | -
MAN6PI: Mannose-6-phosphate isomerase | D-Mannose 6-phosphate ⇌ D-Fructose 6-phosphate | cytosol | 5.3.1.8 | WP_028640389.1 | -
SBTPD: Sorbitol-6-phosphate dehydrogenase | NAD+ + D-Sorbitol 6-phosphate ⇌ D-Fructose 6-phosphate + H+ + NADH | cytosol | 1.1.1.140 | WP_028640044.1 | -
PPM: Phosphopentomutase | Alpha-D-Ribose 1-phosphate ⇌ Alpha-D-Ribose 5-phosphate | cytosol | 5.4.2, 5.4.2.2, 5.4.2.7 | WP_028639372.1 | -
RMI: L-rhamnose isomerase | L-Rhamnose ⇌ L-Rhamnulose | cytosol | 5.3.1.14 | WP_028641186.1 | -
RMK: Rhamnulokinase | ATP + L-Rhamnulose → ADP + H+ + L-Rhamnulose 1-phosphate | cytosol | 2.7.1.5 | - | -
SUCR: Sucrose hydrolyzing enzyme | H2O + Sucrose → D-Fructose + D-Glucose | cytosol | 3.2.1.48 | WP_028639651.1 | -
HEX7: Hexokinase (D-fructose:ATP) | ATP + D-Fructose → ADP + D-Fructose 6-phosphate + H+ | cytosol | 2.7.1.4 | WP_028639606.1 or WP_084601214.1 | -
TAUDO: Taurine dioxygenase | 2-Oxoglutarate + O2 + Taurine → Aminoacetaldehyde + CO2 + H+ + Sulfite + Succinate | cytosol | 1.14.11.17 | WP_028640057.1 | -
URIH: Uridine hydrolase | H2O + Uridine → D-Ribose + Uracil | cytosol | 3.2.2.3 | WP_051280907.1 | -
GGGABADr: Gamma-glutamyl-gamma aminobutyric acid dehydrogenase | Gamma-glutamyl-gamma-butyraldehyde + H2O + NADP+ ⇌ Gamma-glutamyl-gamma aminobutyric acid + 2 H+ + NADPH | cytosol | 1.2.1.- | - | -
GGGABAH: Gamma-glutamyl-gamma-aminobutyric acid hydrolase | Gamma-glutamyl-gamma aminobutyric acid + H2O → 4-Aminobutanoate + L-Glutamate | cytosol | 3.5.1.94 | WP_028640134.1 | -
GGPTRCS: Gamma glutamyl putrescine synthase | ATP + L-Glutamate + Putrescine → ADP + Gamma-glutamyl-putrescine + H+ + Phosphate | cytosol | 6.3.1.11 | WP_028639751.1 | -
GGPTRCO: Gamma glutamyl putrescine oxidase | Gamma-glutamyl-putrescine + H2O + O2 → Gamma-glutamyl-gamma-butyraldehyde + Hydrogen peroxide + Ammonium | cytosol | - | WP_051280224.1 | -
TRE6PH: Trehalose-6-phosphate hydrolase | H2O + Alpha,alpha'-Trehalose 6-phosphate → D-Glucose 6-phosphate + D-Glucose | cytosol | 3.2.1.93 | WP_028640443.1 | -
TRE6PS: Alpha,alpha-trehalose-phosphate synthase (UDP-forming) | D-Glucose 6-phosphate + UDPglucose → H+ + Alpha,alpha'-Trehalose 6-phosphate + UDP | cytosol | 2.4.1.15 | - | -
TRE6PP: Trehalose-phosphatase | H2O + Alpha,alpha'-Trehalose 6-phosphate → Phosphate + Trehalose | cytosol | 3.1.3.12 | WP_028642182.1 | -

Genes: WP_028640913.1, WP_028639738.1, WP_036522020.1, WP_028639894.1, WP_028639794.1, WP_028641025.1, WP_028641471.1, WP_028641473.1, WP_051280892.1, WP_028639695.1, WP_028639963.1, WP_028639379.1, WP_028639548.1, WP_028640198.1, WP_084601027.1, WP_084601076.1, WP_084601395.1, WP_051280907.1, WP_028639677.1, WP_028639678.1, WP_028642101.1, WP_028640112.1, WP_028642007.1, WP_028640817.1, WP_028639662.1, WP_084600944.1, WP_028640134.1, WP_051280224.1, WP_028639751.1, WP_036520572.1, WP_028639567.1, WP_028639606.1, WP_084601214.1, WP_028640096.1, WP_028640639.1, WP_051280012.1, WP_028639671.1, WP_028640648.1, WP_028640389.1, WP_028640832.1, WP_028639651.1, WP_051280599.1, WP_028641205.1, WP_028641332.1, WP_028641204.1, WP_051280407.1, WP_028640443.1, WP_028641693.1, WP_028640023.1, WP_028639612.1, WP_051280525.1, WP_084601268.1, WP_028642182.1, WP_028639372.1, WP_028641045.1, WP_028641186.1, WP_051280311.1, WP_028640044.1, WP_028640057.1, WP_028640568.1, WP_028642004.1, WP_028641049.1, WP_028641673.1, WP_028641754.1, WP_028640816.1